A KEGG organism pathway
Organism: Roseomonas fluvialis (Prokaryotes > Bacteria > Alphaproteobacteria > Roseomonas)
Projected from a reference pathway through KEGG orthologs, so not all of it need apply to this organism.
Only part of this genome's gene assignments is listed here.

[Reactions]
* 1-Hydroxymethylnaphthalene => 1-Naphthaldehyde. 1-Hydroxymethylnaphthalene + NAD+ <=> 1-Naphthaldehyde + NADH + H+ (R06917, EC 1.1.1.1). Catalysed by S-(hydroxymethyl)glutathione dehydrogenase / alcohol dehydrogenase: adhC2 (Rmf_30470); alcohol dehydrogenase, propanol-preferring: Rmf_24240.
* (2-Naphthyl)methanol => 2-Naphthaldehyde. (2-Naphthyl)methanol + NAD+ <=> 2-Naphthaldehyde + NADH + H+ (R06927, EC 1.1.1.1). Catalysed by S-(hydroxymethyl)glutathione dehydrogenase / alcohol dehydrogenase: adhC2; alcohol dehydrogenase, propanol-preferring: Rmf_24240.

Name of this pathway: Naphthalene degradation - Roseomonas fluvialis
KEGG pathway rfl00626
Class: Metabolism > Xenobiotics biodegradation and metabolism
